Organism: Sphingobium chlorophenolicum L-1. Proteins placed by automatic annotation (unreviewed entries).

Sub-pathway: L-homocysteine from O-succinyl-L-homoserine
Step 1 of 1. Genes: metZ (Sphch_0372, F6EWD8)
  O-succinyl-L-homoserine + hydrogen sulfide = L-homocysteine + succinate [RHEA:27826]

Sub-pathway: L-homoserine from L-aspartate
Step 1 of 3: aspartate kinase (EC 2.7.2.4). Genes: Sphch_1613 (F6EZH1)
  L-aspartate + ATP = 4-phospho-L-aspartate + ADP [RHEA:23776]
Step 2 of 3: aspartate-semialdehyde dehydrogenase (EC 1.2.1.11). Genes: asd (Sphch_0740, F6EZF9)
  L-aspartate 4-semialdehyde + phosphate + NADP(+) = 4-phospho-L-aspartate + NADPH + H(+) [RHEA:24284]

Sub-pathway: O-acetyl-L-homoserine from L-homoserine
Step 1 of 1: homoserine O-acetyltransferase (EC 2.3.1.31). Genes: metAA (Sphch_0292, F6EVI8), metXA (Sphch_2347, F6EXU4)
  L-homoserine + acetyl-CoA = O-acetyl-L-homoserine + CoA [RHEA:13701]

Not placed at a step:
Other members. Genes: Sphch_2882 (F6ETT9)

Pathway: L-methionine biosynthesis via de novo pathway (amino-acid biosynthesis) in Sphingobium chlorophenolicum L-1.
